Phenylalanine, tyrosine and tryptophan biosynthesis - Methylobacterium brachiatum
KEGG pathway mbrc00400
Organism: Methylobacterium brachiatum (Prokaryotes > Bacteria > Alphaproteobacteria > Methylobacterium)
Genes are placed on KEGG's reference pathway by orthology. The organism may not use every step.
Only part of this genome's gene assignments is listed here.
Class: Metabolism > Amino acid metabolism

[Reactions]
* 3-Dehydroquinate <=> 3-Dehydroshikimate. 3-Dehydroquinate <=> 3-Dehydroshikimate + H2O (R03084, EC 4.2.1.10). Catalysed by 3-dehydroquinate dehydratase II: aroQ (EBB05_17315).
* Chorismate => Anthranilate. Chorismate + Ammonia <=> Anthranilate + Pyruvate + H2O (R00985, EC 4.1.3.27). Catalysed by anthranilate synthase component I: trpE (EBB05_28275).
* Chorismate => Anthranilate. Chorismate + L-Glutamine <=> Anthranilate + Pyruvate + L-Glutamate (R00986, EC 4.1.3.27). Catalysed by anthranilate synthase component I: trpE.
